sorafenib pharmacokinetics pathway
Pan paniscus, Rat Genome Database Pathway Ontology annotations

The pathway of processing - absorption, distribution, metabolism or elimination - of sorafenib. The drug was the first oral multikinase inhibitor approved for the treatment of renal cell carcinoma. Genetic variations can result in changes in the availability of the drug.

Identifier: PW:0001108
Parent terms: is a sorafenib drug pathway
Evidence codes: ISO sequence orthology

Genes annotated directly: ISO from SMPDB (14):
- CYP2C9 (cytochrome P450 family 2 subfamily C member 9)
- HSP90B1 (heat shock protein 90 beta family member 1)
- CYP3A4 (cytochrome P450 family 3 subfamily A member 4)
- PDIA6 (protein disulfide isomerase family A member 6)
- ERP29 (endoplasmic reticulum protein 29)
- CYP2C8 (cytochrome P450 family 2 subfamily C member 8)
- PPIB (peptidylprolyl isomerase B)
- SDF2L1 (stromal cell derived factor 2 like 1)
- HSPA5 (heat shock protein family A (Hsp70) member 5)
- DNAJB11 (DnaJ heat shock protein family (Hsp40) member B11)
- PDIA2 (protein disulfide isomerase family A member 2)
- HYOU1 (hypoxia up-regulated 1)
- CYP2B6 (cytochrome P450 family 2 subfamily B member 6)
- PDIA4 (protein disulfide isomerase family A member 4)
